Tyrosine, Tryptophan, and Phenylalanine Metabolism in unicellular cyanobacterium SU2
Subsystem of EMBL GEMs unicellular cyanobacterium SU2, a genome-scale metabolic model of unicellular cyanobacterium SU2. It holds 17 reactions and 26 genes.
The model file names no subsystems; reactions are grouped by the subsystem or pathway that their identifiers have in BiGG, VMH, KEGG or MetaCyc, so a group may be only a fragment of its pathway.

1. 3-deoxy-D-arabino-heptulosonate 7-phosphate synthetase (DDPA), EC 2.5.1.54
   D-Erythrose 4-phosphate + H2O + Phosphoenolpyruvate -> 2-Dehydro-3-deoxy-D-arabino-heptonate 7-phosphate + Phosphate  (cytosol)
   Genes: WP_085432552.1 or WP_085435421.1

2. 3-dehydroquinate synthase (DHQS), EC 4.2.3.4
   2-Dehydro-3-deoxy-D-arabino-heptonate 7-phosphate -> 3-Dehydroquinate + Phosphate  (cytosol)
   Genes: WP_085433858.1 or WP_085435303.1

3. 3-dehydroquinate dehydratase, irreversible (DHQTi), EC 4.2.1.10
   3-Dehydroquinate -> 3-Dehydroshikimate + H2O  (cytosol)
   Genes: WP_085433031.1 or WP_085436465.1

4. Shikimate dehydrogenase (SHK3Dr), EC 1.1.1.282
   3-Dehydroshikimate + H+ + NADPH <-> NADP+ + Shikimate  (cytosol)
   Genes: WP_085434788.1

5. Shikimate kinase (SHKK), EC 2.7.1.71
   ATP + Shikimate -> ADP + H+ + Shikimate 5-phosphate  (cytosol)
   Genes: WP_085432614.1

6. 3-phosphoshikimate 1-carboxyvinyltransferase (PSCVT), EC 2.5.1.19
   Phosphoenolpyruvate + Shikimate 5-phosphate <-> 5-O-(1-Carboxyvinyl)-3-phosphoshikimate + Phosphate  (cytosol)
   Genes: WP_085432695.1

7. Chorismate synthase (CHORS), EC 4.2.3.5
   5-O-(1-Carboxyvinyl)-3-phosphoshikimate -> Chorismate + Phosphate  (cytosol)
   Genes: WP_085433373.1

8. Anthranilate synthase (ANS), EC 4.1.3.27
   Chorismate + L-Glutamine -> Anthranilate + L-Glutamate + H+ + Pyruvate  (cytosol)
   Genes: WP_085436883.1 or (WP_085434028.1 and WP_085436883.1) or (WP_085436260.1 and WP_085436883.1)

9. Anthranilate phosphoribosyltransferase (ANPRT), EC 2.4.2.18
   Anthranilate + 5-Phospho-alpha-D-ribose 1-diphosphate -> Diphosphate + N-(5-Phospho-D-ribosyl)anthranilate  (cytosol)
   Genes: WP_085433721.1 or WP_085436205.1 or WP_085436883.1

10. Phosphoribosylanthranilate isomerase (irreversible) (PRAIi), EC 5.3.1.24
   N-(5-Phospho-D-ribosyl)anthranilate -> 1-(2-Carboxyphenylamino)-1-deoxy-D-ribulose 5-phosphate  (cytosol)
   Genes: WP_085432479.1

11. Indole-3-glycerol-phosphate synthase (IGPS), EC 4.1.1.48
   1-(2-Carboxyphenylamino)-1-deoxy-D-ribulose 5-phosphate + H+ -> C'-(3-Indolyl)-glycerol 3-phosphate + CO2 + H2O  (cytosol)
   Genes: WP_085436149.1

12. Tryptophan synthase (indoleglycerol phosphate) (TRPS1), EC 4.2.1.20
   C'-(3-Indolyl)-glycerol 3-phosphate + L-Serine -> Glyceraldehyde 3-phosphate + H2O + L-Tryptophan  (cytosol)
   Genes: WP_085435042.1 and WP_085436333.1

13. Phenylalanine transaminase (PHETA1), EC 2.6.1.9
   2-Oxoglutarate + L-Phenylalanine <-> L-Glutamate + Phenylpyruvate  (cytosol)
   Genes: WP_085432488.1 or WP_085433729.1 or WP_085434186.1 or WP_085434345.1

14. Tyrosine transaminase (TYRTA), EC 2.6.1.1, 2.6.1.5, 2.6.1.57
   2-Oxoglutarate + L-Tyrosine <-> 3-(4-Hydroxyphenyl)pyruvate + L-Glutamate  (cytosol)
   Genes: WP_085432488.1 or WP_085433729.1 or WP_085434186.1 or WP_085434345.1

15. Chorismate mutase (CHORM), EC 5.4.99.5
   Chorismate -> Prephenate  (cytosol)
   Genes: WP_085432552.1 or WP_085433003.1

16. Prephenate dehydrogenase (PPND), EC 1.3.1.12
   NAD+ + Prephenate -> 3-(4-Hydroxyphenyl)pyruvate + CO2 + NADH  (cytosol)
   Genes: WP_085433025.1

17. Prephenate dehydratase (PPNDH), EC 4.2.1.91
   H+ + Prephenate -> CO2 + H2O + Phenylpyruvate  (cytosol)
   Genes: WP_085435006.1

Genes: WP_085433721.1, WP_085436205.1, WP_085436883.1, WP_085434028.1, WP_085436260.1, WP_085432552.1, WP_085433003.1, WP_085433373.1, WP_085435421.1, WP_085433858.1, WP_085435303.1, WP_085433031.1, WP_085436465.1, WP_085436149.1, WP_085432488.1, WP_085433729.1, WP_085434186.1, WP_085434345.1, WP_085433025.1, WP_085435006.1, WP_085432479.1, WP_085432695.1, WP_085434788.1, WP_085432614.1, WP_085435042.1, WP_085436333.1